Pathway: Caprolactam degradation - Pseudoalteromonas xiamenensis
KEGG pathway pxi00930
Organism: Pseudoalteromonas xiamenensis (Prokaryotes > Bacteria > other Gammaproteobacteria > Pseudoalteromonas)
Projected from a reference pathway through KEGG orthologs, so not all of it need apply to this organism.
Class: Metabolism > Xenobiotics biodegradation and metabolism

[Reactions]
* 5-Carboxy-2-pentenoyl-CoA => (3S)-3-Hydroxyadipyl-CoA. 5-Carboxy-2-pentenoyl-CoA + H2O <=> (3S)-3-Hydroxyadipyl-CoA (R06942, EC 4.2.1.17). Catalysed by 3-hydroxyacyl-CoA dehydrogenase / enoyl-CoA hydratase / 3-hydroxybutyryl-CoA epimerase: fadJ (J5O05_03865).
* (3S)-3-Hydroxyadipyl-CoA => 3-Oxoadipyl-CoA. (3S)-3-Hydroxyadipyl-CoA + NAD+ <=> 3-Oxoadipyl-CoA + NADH + H+ (R06941, EC 1.1.1.35). Catalysed by 3-hydroxyacyl-CoA dehydrogenase / enoyl-CoA hydratase / 3-hydroxybutyryl-CoA epimerase: fadJ.
